Pentose phosphate pathway in Eggerthella lenta CC86D54
Subsystem of AGORA2 Eggerthella lenta CC86D54, a genome-scale metabolic model of Eggerthella lenta CC86D54, version 2.01. It holds 11 reactions and 22 genes.

reaction | equation | compartment | EC | gene rule | PMID
FBA3: Sedoheptulose 1,7-bisphosphate D-glyceraldehyde-3-phosphate-lyase | Sedoheptulose 1,7-bisphosphate <-> Dihydroxyacetone phosphate + D-Erythrose 4-phosphate | cytosol | 4.1.2.13 | Eggerthella_lenta_CC86D54.CDS.685 or Eggerthella_lenta_CC86D54.CDS.685_CDS | -
TALA: Transaldolase | Glyceraldehyde 3-phosphate + Sedoheptulose 7-phosphate <-> D-Erythrose 4-phosphate + D-Fructose 6-phosphate | cytosol | 2.2.1.2 | Eggerthella_lenta_CC86D54.CDS.355 or Eggerthella_lenta_CC86D54.CDS.355_CDS | -
TKT2: Transketolase | D-Erythrose 4-phosphate + D-xylulose 5-phosphate(2-) <-> D-Fructose 6-phosphate + Glyceraldehyde 3-phosphate | cytosol | 2.2.1.1 | (Eggerthella_lenta_CC86D54.CDS.1452_CDS or Eggerthella_lenta_CC86D54.CDS.1452) or (Eggerthella_lenta_CC86D54.CDS.1451_CDS or Eggerthella_lenta_CC86D54.CDS.1451) | -
TKT1: Transketolase | alpha-D-Ribose 5-phosphate + D-xylulose 5-phosphate(2-) <-> Glyceraldehyde 3-phosphate + Sedoheptulose 7-phosphate | cytosol | 2.2.1.1 | (Eggerthella_lenta_CC86D54.CDS.1452 or Eggerthella_lenta_CC86D54.CDS.1452_CDS) or (Eggerthella_lenta_CC86D54.CDS.1451 or Eggerthella_lenta_CC86D54.CDS.1451_CDS) | -
GNOX: beta-D-Glucose:NAD+ 1-oxoreductase | beta D-glucose + Nicotinamide adenine dinucleotide <-> Gluconolactone + proton + Nicotinamide adenine dinucleotide - reduced | cytosol | 1.1.1.47 | (Eggerthella_lenta_CC86D54.CDS.2795 or Eggerthella_lenta_CC86D54.CDS.2795_CDS) or (Eggerthella_lenta_CC86D54.CDS.2795_CDS or Eggerthella_lenta_CC86D54.CDS.2795) | -
GNOXy: beta-D-Glucose:NADP+ 1-oxoreductase | beta D-glucose + Nicotinamide adenine dinucleotide phosphate <-> Gluconolactone + proton + Nicotinamide adenine dinucleotide phosphate - reduced | cytosol | 1.1.1.47 | (Eggerthella_lenta_CC86D54.CDS.2795_CDS or Eggerthella_lenta_CC86D54.CDS.2795) or (Eggerthella_lenta_CC86D54.CDS.2795 or Eggerthella_lenta_CC86D54.CDS.2795_CDS) | -
PGL: 6-Phosphogluconolactonase | 6-phospho-D-glucono-1,5-lactone + Water -> 6-Phospho-D-gluconate + proton | cytosol | 3.1.1.31 | Eggerthella_lenta_CC86D54.CDS.1310_CDS or Eggerthella_lenta_CC86D54.CDS.1310 | -
PRPPS: Phosphoribosylpyrophosphate Synthetase | ATP + alpha-D-Ribose 5-phosphate <-> AMP + proton + 5-Phospho-alpha-D-ribose 1-diphosphate | cytosol | 2.7.6.1 | Eggerthella_lenta_CC86D54.CDS.1637 or Eggerthella_lenta_CC86D54.CDS.1637_CDS | -
RBK_D: D-Ribulokinase | ATP + D-ribulose -> ADP + proton + D-ribulose 5-phosphate(2-) | cytosol | 2.7.1.47 | Eggerthella_lenta_CC86D54.CDS.7 or Eggerthella_lenta_CC86D54.CDS.7_CDS | -
RPE: Ribulose 5-Phosphate 3-Epimerase | D-ribulose 5-phosphate(2-) <-> D-xylulose 5-phosphate(2-) | cytosol | 5.1.3.1 | (Eggerthella_lenta_CC86D54.CDS.565 or Eggerthella_lenta_CC86D54.CDS.565_CDS) or (Eggerthella_lenta_CC86D54.CDS.2695 or Eggerthella_lenta_CC86D54.CDS.2695_CDS) | -
RPI: Ribose-5-Phosphate Isomerase | alpha-D-Ribose 5-phosphate <-> D-ribulose 5-phosphate(2-) | cytosol | 5.3.1.6 | Eggerthella_lenta_CC86D54.CDS.412_CDS or Eggerthella_lenta_CC86D54.CDS.412 | -